1,4-dihydroxy-2-naphthoate biosynthesis in Liquorilactobacillus hordei DSM 19519

Class: Quinol/quinone metabolism. Proteins placed by automatic annotation (unreviewed entries).

Sub-pathway: 1,4-dihydroxy-2-naphthoate from chorismate
Step 2 of 7: 2-succinyl-5-enolpyruvyl-6-hydroxy-3-cyclohexene-1-carboxylic-acid synthase (EC 2.2.1.9). Genes: menD (FC92_GL000367, A0A0R1MFW3)
  isochorismate + 2-oxoglutarate + H(+) = 5-enolpyruvoyl-6-hydroxy-2-succinyl-cyclohex-3-ene-1-carboxylate + CO2 [RHEA:25593]
Step 3 of 7: 2-succinyl-6-hydroxy-2,4-cyclohexadiene-1-carboxylate synthase (EC 4.2.99.20). Genes: menH (FC92_GL000366, A0A0R1MQX1)
  5-enolpyruvoyl-6-hydroxy-2-succinyl-cyclohex-3-ene-1-carboxylate = (1R,6R)-6-hydroxy-2-succinyl-cyclohexa-2,4-diene-1-carboxylate + pyruvate [RHEA:25597]
Step 5 of 7: o-succinylbenzoate--CoA ligase (EC 6.2.1.26). Genes: menE (FC92_GL001325, A0A0R1MB52)
  2-succinylbenzoate + ATP + CoA = 2-succinylbenzoyl-CoA + AMP + diphosphate [RHEA:17009]
Step 6 of 7: 1,4-dihydroxy-2-naphthoyl-CoA synthase (EC 4.1.3.36). Genes: menB (FC92_GL001324, A0A0R1MBW1)
  2-succinylbenzoyl-CoA + H(+) = 1,4-dihydroxy-2-naphthoyl-CoA + H2O [RHEA:26562]

Not placed at a step:
Other members. Genes: FC92_GL000708 (A0A0R1MET7), FC92_GL000365 (A0A0R1MP37)
